MapMan bin: RNA biosynthesis > RNA polymerase III-dependent transcription > TFIIIe transcription factor complex > component RPC34
Species: Glycine max
Database: MapMan bin assignment (PLAZA 5.0)
Identifier: 15.4.5.2
Parent bin: RNA biosynthesis > RNA polymerase III-dependent transcription > TFIIIe transcription factor complex

Genes assigned to this bin (3):
- LOC100783276 (DNA-directed RNA polymerase III subunit RPC6)
- LOC100789276 (probable DNA-directed RNA polymerase III subunit RPC6)
- LOC100810279 (DNA-directed RNA polymerase III subunit RPC6)
